Tricarboxylic acid cycle in Rhodovulum euryhalinum

Class: Carbohydrate metabolism. Proteins placed by automatic annotation (unreviewed entries).

Sub-pathway: isocitrate from oxaloacetate
Step 1 of 2: citrate synthase (unknown stereospecificity) (EC 2.3.3.16); citrate (Si)-synthase (EC 2.3.3.1). Genes: EV655_10465 (A0A4R2KQH0)
  oxaloacetate + acetyl-CoA + H2O = citrate + CoA + H(+) [RHEA:16845]
Step 1 of 2: citrate synthase (unknown stereospecificity) (EC 2.3.3.16); citrate (Si)-synthase (EC 2.3.3.1); 2-methylcitrate synthase (EC 2.3.3.5). Genes: EV655_11593 (A0A4R2KGB2)
  oxaloacetate + acetyl-CoA + H2O = citrate + CoA + H(+) [RHEA:16845]
  propanoyl-CoA + oxaloacetate + H2O = (2S,3S)-2-methylcitrate + CoA + H(+) [RHEA:23780]
Step 2 of 2: aconitate hydratase (EC 4.2.1.3); 2-methylisocitrate dehydratase (EC 4.2.1.99). Genes: EV655_108183 (A0A4R2KBR9)
  citrate = D-threo-isocitrate [RHEA:10336]
  (2S,3R)-3-hydroxybutane-1,2,3-tricarboxylate = 2-methyl-cis-aconitate + H2O [RHEA:17941]

Sub-pathway: succinate from succinyl-CoA (ligase route)
Step 1 of 1: succinate--CoA ligase (ADP-forming) (EC 6.2.1.5); succinate--CoA ligase (GDP-forming) (EC 6.2.1.4). Genes: sucD (EV655_11657, A0A4R2KH65), sucD (EV655_105164, A0A4R2KI61)
  succinate + ATP + CoA = succinyl-CoA + ADP + phosphate [RHEA:17661]
  GTP + succinate + CoA = succinyl-CoA + GDP + phosphate [RHEA:22120]
Step 1 of 1: succinate--CoA ligase (ADP-forming) (EC 6.2.1.5); succinate--CoA ligase (GDP-forming) (EC 6.2.1.4); malate--CoA ligase (EC 6.2.1.9). Genes: sucC (EV655_11658, A0A4R2KG08), sucC (EV655_105165, A0A4R2KPQ9)
  succinate + ATP + CoA = succinyl-CoA + ADP + phosphate [RHEA:17661]
  GTP + succinate + CoA = succinyl-CoA + GDP + phosphate [RHEA:22120]
  (S)-malate + ATP + CoA = (S)-malyl-CoA + ADP + phosphate [RHEA:26193]

Sub-pathway: fumarate from succinate (eukaryal route)
Step 1 of 1: succinate dehydrogenase (EC 1.3.5.1). Genes: EV655_105174 (A0A4R2KI71), EV655_105175 (A0A4R2KPR6)
  a quinone + succinate = fumarate + a quinol [RHEA:40523]

Sub-pathway: (S)-malate from fumarate
Step 1 of 1: fumarate hydratase (EC 4.2.1.2). Genes: fumC (EV655_109157, A0A4V2SA75)
  (S)-malate = fumarate + H2O [RHEA:12460]
